A KEGG organism pathway
Organism: Magnolia sinica (Eukaryotes > Plants > other Core angiosperms > Magnolia family)
The steps and any description are KEGG's general ones. This genome's genes are matched to them by orthology.

## Genes
- 131216875: DNA polymerase epsilon catalytic subunit A-like isoform X1 [K02324; EC 2.7.7.7]
- 131217182: replication protein A 32 kDa subunit B isoform X1 [K10739]
- 131217362: DNA polymerase delta catalytic subunit-like [K02327; EC 2.7.7.7]
- 131217609: DNA polymerase delta catalytic subunit-like [K02327; EC 2.7.7.7]
- 131218282: replication factor C subunit 3 [K10756]
- 131219375: replication protein A 70 kDa DNA-binding subunit B [K07466]
- 131220055: uncharacterized protein LOC131220055 [K02327; EC 2.7.7.7]
- 131220998: uncharacterized protein LOC131220998 isoform X1 [K10745]
- 131221141: uncharacterized protein LOC131221141 [K02321]
- 131224047: DNA polymerase delta catalytic subunit-like [K02327; EC 2.7.7.7]
- 131224137: uncharacterized protein LOC131224137 [K02327; EC 2.7.7.7]
- 131225110: flap endonuclease 1 isoform X1 [K04799; EC 3.1.-.-]
- 131225329: DNA replication licensing factor MCM7 [K02210; EC 5.6.2.3]
- 131225959: replication protein A 14 kDa subunit-like [K10740]
- 131226610: replication factor C subunit 1-like [K10754]
- 131226688: replication protein A 70 kDa DNA-binding subunit A [K07466]
- 131227474: DNA replication licensing factor MCM4 [K02212; EC 5.6.2.3]
- 131227652: DNA polymerase epsilon subunit B [K02325; EC 2.7.7.7]
- 131228527: DNA ligase 1-like [K10747; EC 6.5.1.1, 6.5.1.6, 6.5.1.7]
- 131228647: DNA polymerase delta catalytic subunit-like [K02327; EC 2.7.7.7]
- 131231293: proliferating cell nuclear antigen-like [K04802]
- 131232623: replication factor C subunit 1 [K10754]
- 131232934: replication factor C subunit 3-like isoform X1 [K10756]
- 131233928: uncharacterized protein LOC131233928 [K03505]
- 131235092: single-stranded DNA-binding protein, mitochondrial [K03111]
- 131235146: DNA polymerase II subunit B4 [K02326; EC 2.7.7.7]
- 131235418: uncharacterized protein LOC131235418 isoform X1 [K02684; EC 2.7.7.102]
- 131236564: DNA polymerase delta catalytic subunit isoform X1 [K02327; EC 2.7.7.7]
- 131237952: uncharacterized protein LOC131237952 isoform X1 [K10756]
- 131237953: uncharacterized protein LOC131237953 isoform X1 [K10756]
- 131238614: DNA polymerase delta catalytic subunit-like [K02327; EC 2.7.7.7]
- 131238942: DNA polymerase delta catalytic subunit-like [K02327; EC 2.7.7.7]
- 131239698: DNA polymerase I B, chloroplastic/mitochondrial isoform X1 [K02335; EC 2.7.7.7]
- 131239920: uncharacterized protein LOC131239920 isoform X1 [K04802]
- 131240959: uncharacterized protein LOC131240959 isoform X1 [K03504]
- 131241248: uncharacterized protein LOC131241248 isoform X1 [K02684; EC 2.7.7.102]
- 131242672: replication factor C subunit 2 isoform X1 [K10755]
- 131242693: replication factor C subunit 3 [K10756]
- 131243128: DNA polymerase delta small subunit isoform X1 [K02328]
- 131243926: proliferating cell nuclear antigen-like [K04802]
- 131244379: DNA polymerase delta catalytic subunit-like [K02327; EC 2.7.7.7]
- 131244526: DNA polymerase delta catalytic subunit-like [K02327; EC 2.7.7.7]
- 131244619: DNA polymerase delta catalytic subunit-like [K02327; EC 2.7.7.7]
- 131245534: DNA replication licensing factor MCM6 [K02542; EC 5.6.2.3]
- 131245582: DNA replication licensing factor MCM3 [K02541; EC 5.6.2.3]
- 131246088: uncharacterized protein LOC131246088 isoform X1 [K10744]
- 131246518: DNA replication licensing factor MCM2 isoform X1 [K02540; EC 5.6.2.3]
- 131246770: probable DNA primase large subunit isoform X1 [K02685]
- 131247222: DNA polymerase delta catalytic subunit-like [K02327; EC 2.7.7.7]
- 131247924: replication protein A 70 kDa DNA-binding subunit A-like [K07466]
- 131248039: replication factor C subunit 3-like [K10756]
- 131248140: DNA replication ATP-dependent helicase/nuclease JHS1 isoform X1 [K10742; EC 5.6.2.3, 3.1.-.-]
- 131248531: replication factor C subunit 2 [K10755]
- 131250550: DNA polymerase delta catalytic subunit-like [K02327; EC 2.7.7.7]
- 131250620: uncharacterized protein LOC131250620 [K02684; EC 2.7.7.102]
- 131250889: ribonuclease H2 subunit A isoform X1 [K10743; EC 3.1.26.4]
- 131252659: proliferating cell nuclear antigen [K04802]
- 131253082: DNA polymerase alpha catalytic subunit [K02320; EC 2.7.7.7]
- 131253841: DNA polymerase delta catalytic subunit-like [K02327; EC 2.7.7.7]
- 131254167: DNA polymerase delta catalytic subunit-like [K02327; EC 2.7.7.7]
- 131255250: DNA polymerase delta catalytic subunit-like [K02327; EC 2.7.7.7]
- 131256550: uncharacterized protein LOC131256550 isoform X1 [K04802]
- 131256729: replication protein A 32 kDa subunit A-like isoform X1 [K10739]
- 131257012: DNA replication licensing factor MCM5 [K02209; EC 5.6.2.3]

This pathway is DNA replication - Magnolia sinica.
KEGG pathway msin03030
Class: Genetic Information Processing > Replication and repair

A complex network of interacting proteins and enzymes is required for DNA replication. Generally, DNA replication follows a multistep enzymatic pathway. At the DNA replication fork, a DNA helicase (DnaB or MCM complex) precedes the DNA synthetic machinery and unwinds the duplex parental DNA in cooperation with the SSB or RPA. On the leading strand, replication occurs continuously in a 5 to 3 direction, whereas on the lagging strand, DNA replication occurs discontinuously by synthesis and joining of short Okazaki fragments. In prokaryotes, the leading strand replication apparatus consists of a DNA polymerase (pol III core), a sliding clamp (beta), and a clamp loader (gamma delta complex). The DNA primase (DnaG) is needed to form RNA primers. Normally, during replication of the lagging-strand DNA template, an RNA primer is removed either by an RNase H or by the 5 to 3 exonuclease activity of DNA pol I, and the DNA ligase joins the Okazaki fragments. In eukaryotes, three DNA polymerases (alpha, delta, and epsilon) have been identified. DNA primase forms a permanent complex with DNA polymerase alpha. PCNA and RFC function as a clamp and a clamp loader. FEN 1 and RNase H1 remove the RNA from the Okazaki fragments and DNA ligase I joins the DNA.
